# Cell cycle organisation > mitosis and meiosis > chromatin condensation > condensin I complex > component CAP-D2A

Organism: Musa acuminata
Source: MapMan bin assignment (PLAZA 5.0)

Genes assigned to this bin (1):
- Ma09_g16230

Identifier: 13.3.1.2.1
Parent bin: Cell cycle organisation > mitosis and meiosis > chromatin condensation > condensin I complex
